EMBL GEMs Xenorhabdus japonica DSM 16522: Pyruvate metabolism
Organism: Xenorhabdus japonica DSM 16522
11 reactions and 12 genes.
The model file names no subsystems; reactions are grouped by the subsystem or pathway that their identifiers have in BiGG, VMH, KEGG or MetaCyc, so a group may be only a fragment of its pathway.

- Acetate + ATP <=> Acetyl phosphate + ADP in the cytosol. Acetate kinase (EC 2.7.2.15), encoded by WP_092518665.1.
- Acetyl-CoA + Phosphate <=> Acetyl phosphate + CoA in the cytosol. Phosphotransacetylase (EC 2.3.1.8), encoded by WP_092518663.1.
- Acetate + ATP + CoA => Acetyl-CoA + AMP + Diphosphate in the cytosol. Acetyl-CoA synthetase (EC 6.2.1.1), encoded by WP_092519416.1.
- Acetaldehyde + CoA + NAD+ <=> Acetyl-CoA + H+ + NADH in the cytosol. Acetaldehyde dehydrogenase (acetylating) (EC 1.2.1.10), encoded by WP_092517388.1 or WP_092518471.1.
- Acetyl-CoA + 2 H+ + 2 NADH => CoA + Ethanol + 2 NAD+ in the cytosol. Acetaldehyde dehydrogenase, encoded by WP_092518471.1.
- Ethanol + NAD+ <=> Acetaldehyde + H+ + NADH in the cytosol. Alcohol dehydrogenase (ethanol) (EC 1.1.1.71), encoded by WP_092517388.1 or WP_092518471.1 or WP_092519306.1.
- Acetaldehyde + H+ + NADH => Ethanol + NAD+ in the cytosol. Alcohol dehydrogenase  reverse rxn  acetaldehyde   ethanol (EC 1.1.1.71), encoded by WP_092517388.1.
- Reduced glutathione + D-Lactaldehyde + NAD+ <=> H+ + (R)-S-Lactoylglutathione + NADH in the cytosol. D-Lactaldehyde NAD+ oxidoreductase (glutathione-formylating), encoded by WP_092519306.1.
- D-Lactate + NAD+ <=> H+ + NADH + Pyruvate in the cytosol. D-lactate dehydrogenase (EC 1.1.1.28), encoded by WP_092519337.1 or WP_092519653.1.
- CoA + Pyruvate => Acetyl-CoA + Formate in the cytosol. Pyruvate formate lyase (EC 2.3.1.54), encoded by WP_092519197.1 or (WP_092518902.1 and WP_092518904.1) or (WP_092518902.1 and WP_092519197.1) or (WP_092518902.1 and WP_092518904.1 and WP_092519197.1).
- H+ + Oxaloacetate => CO2 + Pyruvate in the cytosol. Oxaloacetate decarboxylase (EC 4.1.1.3), encoded by WP_092521189.1.

Genes: WP_092517388.1, WP_092518471.1, WP_092518665.1, WP_092519416.1, WP_092519306.1, WP_092519337.1, WP_092519653.1, WP_092521189.1, WP_092519197.1, WP_092518902.1, WP_092518904.1, WP_092518663.1